MapMan bin: RNA biosynthesis > RNA polymerase II-dependent transcription > transcription co-activation > MEDIATOR complex > regulatory kinase module
Species: Trifolium pratense
Database: MapMan bin assignment (PLAZA 5.0)
Identifier: 15.3.4.4.4
Parent bin: RNA biosynthesis > RNA polymerase II-dependent transcription > transcription co-activation > MEDIATOR complex
Child terms with annotated genes: RNA biosynthesis > RNA polymerase II-dependent transcription > transcription co-activation > MEDIATOR complex > regulatory kinase module > component MED12 (3); RNA biosynthesis > RNA polymerase II-dependent transcription > transcription co-activation > MEDIATOR complex > regulatory kinase module > component MED13 (1); RNA biosynthesis > RNA polymerase II-dependent transcription > transcription co-activation > MEDIATOR complex > regulatory kinase module > component CDK8 (1); RNA biosynthesis > RNA polymerase II-dependent transcription > transcription co-activation > MEDIATOR complex > regulatory kinase module > component CycC (1)

RNA biosynthesis > RNA polymerase II-dependent transcription > transcription co-activation > MEDIATOR complex > regulatory kinase module > component MED12 (3):
TPR.G37789, TPR.G8688, TPR.G8692

RNA biosynthesis > RNA polymerase II-dependent transcription > transcription co-activation > MEDIATOR complex > regulatory kinase module > component MED13 (1):
TPR.G19327

RNA biosynthesis > RNA polymerase II-dependent transcription > transcription co-activation > MEDIATOR complex > regulatory kinase module > component CDK8 (1):
- TPR.G7861

RNA biosynthesis > RNA polymerase II-dependent transcription > transcription co-activation > MEDIATOR complex > regulatory kinase module > component CycC (1):
TPR.G6416
